A KEGG organism pathway
Organism: Klebsiella sp. CTHL.F3a (Prokaryotes > Bacteria > Enterobacteria > Klebsiella)
The steps and any description are KEGG's general ones. This genome's genes are matched to them by orthology.

Reaction sequence 1 (genes listed for only part of it)
1. L-Methionine => S-Adenosyl-L-methionine. Orthophosphate + Diphosphate + S-Adenosyl-L-methionine <=> ATP + L-Methionine + H2O (R00177, EC 2.5.1.6). Catalysed by S-adenosylmethionine synthetase: metK (K7H21_03935).
2. S-Adenosyl-L-methionine => S-Adenosylmethioninamine. S-Adenosyl-L-methionine + H+ <=> S-Adenosylmethioninamine + CO2 (R00178, EC 4.1.1.50). Catalysed by S-adenosylmethionine decarboxylase: speD (K7H21_23310).
3. S-Adenosylmethioninamine => 5'-Methylthioadenosine. S-Adenosylmethioninamine + Putrescine <=> 5'-Methylthioadenosine + Spermidine (R01920, EC 2.5.1.16). Catalysed by spermidine synthase: speE (K7H21_23305).
4. 5'-Methylthioadenosine => 5-Methylthio-D-ribose. 5'-Methylthioadenosine + H2O <=> Adenine + 5-Methylthio-D-ribose (R01401, EC 3.2.2.9). Catalysed by adenosylhomocysteine nucleosidase: mtnN (K7H21_23065).
5. 5-Methylthio-D-ribose => S-Methyl-5-thio-D-ribose 1-phosphate. ATP + 5-Methylthio-D-ribose <=> ADP + S-Methyl-5-thio-D-ribose 1-phosphate (R04143, EC 2.7.1.100). Catalysed by 5-methylthioribose kinase: mtnK (K7H21_20240).
* Alternative to steps 4-5: 5'-Methylthioadenosine => S-Methyl-5-thio-D-ribose 1-phosphate. 5'-Methylthioadenosine + Orthophosphate <=> Adenine + S-Methyl-5-thio-D-ribose 1-phosphate (R01402, EC 2.4.2.28). Catalysed by purine-nucleoside/S-methyl-5'-thioadenosine phosphorylase / adenosine deaminase: pgeF (K7H21_06855), K7H21_11805.
6. S-Methyl-5-thio-D-ribose 1-phosphate <=> S-Methyl-5-thio-D-ribulose 1-phosphate (R04420, EC 5.3.1.23). Catalysed by methylthioribose-1-phosphate isomerase: mtnA (K7H21_20235).
7. S-Methyl-5-thio-D-ribulose 1-phosphate => 2,3-Diketo-5-methylthiopentyl-1-phosphate. S-Methyl-5-thio-D-ribulose 1-phosphate <=> 2,3-Diketo-5-methylthiopentyl-1-phosphate + H2O (R07392, EC 4.2.1.109). Catalysed by methylthioribulose-1-phosphate dehydratase: K7H21_20190.
8. 2,3-Diketo-5-methylthiopentyl-1-phosphate => 2-Hydroxy-3-keto-5-methylthiopentenyl-1-phosphate. Reaction R07393. No gene is listed for this step.
9. 2-Hydroxy-3-keto-5-methylthiopentenyl-1-phosphate => 1,2-Dihydroxy-5-(methylthio)pent-1-en-3-one. Reaction R07394. No gene is listed for this step.
* Alternative to steps 8-9: 2,3-Diketo-5-methylthiopentyl-1-phosphate => 1,2-Dihydroxy-5-(methylthio)pent-1-en-3-one. 2,3-Diketo-5-methylthiopentyl-1-phosphate + H2O <=> 1,2-Dihydroxy-5-(methylthio)pent-1-en-3-one + Orthophosphate (R07395, EC 3.1.3.77). Catalysed by enolase-phosphatase E1: mtnC (K7H21_20140).
10. 1,2-Dihydroxy-5-(methylthio)pent-1-en-3-one => 4-Methylthio-2-oxobutanoic acid. 1,2-Dihydroxy-5-(methylthio)pent-1-en-3-one + Oxygen <=> 4-Methylthio-2-oxobutanoic acid + Formate (R07364, EC 1.13.11.54). Catalysed by 1,2-dihydroxy-3-keto-5-methylthiopentene dioxygenase: K7H21_20145.
11. 4-Methylthio-2-oxobutanoic acid => L-Methionine. 4-Methylthio-2-oxobutanoic acid + L-Glutamate <=> L-Methionine + 2-Oxoglutarate (R07396, EC 2.6.1.57). Catalysed by aromatic-amino-acid transaminase: tyrB (K7H21_26050).

Reaction sequence 2 (genes listed for only part of it)
1. L-Aspartate => 4-Phospho-L-aspartate. ATP + L-Aspartate <=> ADP + 4-Phospho-L-aspartate (R00480, EC 2.7.2.4). Catalysed by aspartate kinase: lysC (K7H21_26195); bifunctional aspartokinase / homoserine dehydrogenase 1: thrA (K7H21_23980); bifunctional aspartokinase / homoserine dehydrogenase 2: K7H21_27285.
2. 4-Phospho-L-aspartate => L-Aspartate 4-semialdehyde. L-Aspartate 4-semialdehyde + Orthophosphate + NADP+ <=> 4-Phospho-L-aspartate + NADPH + H+ (R02291, EC 1.2.1.11). Catalysed by aspartate-semialdehyde dehydrogenase: asd (K7H21_01760).
3. L-Aspartate 4-semialdehyde <=> L-Homoserine. L-Homoserine + NAD+ <=> L-Aspartate 4-semialdehyde + NADH + H+ (R01773, EC 1.1.1.3). Catalysed by bifunctional aspartokinase / homoserine dehydrogenase 1: thrA; bifunctional aspartokinase / homoserine dehydrogenase 2: K7H21_27285. Alternatively: L-Homoserine + NADP+ <=> L-Aspartate 4-semialdehyde + NADPH + H+ (R01775, EC 1.1.1.3). Catalysed by bifunctional aspartokinase / homoserine dehydrogenase 1: thrA; bifunctional aspartokinase / homoserine dehydrogenase 2: K7H21_27285.
4. L-Homoserine <=> O-Succinyl-L-homoserine. Succinyl-CoA + L-Homoserine <=> CoA + O-Succinyl-L-homoserine (R01777, EC 2.3.1.46). Catalysed by homoserine O-succinyltransferase/O-acetyltransferase: metA (K7H21_26325).
5. O-Succinyl-L-homoserine => L-Cystathionine. O-Succinyl-L-homoserine + L-Cysteine <=> L-Cystathionine + Succinate (R03260, EC 2.5.1.48). Catalysed by cystathionine gamma-synthase: metB (K7H21_27290).
6. From the product of step 3: L-Homoserine => O-Phospho-L-homoserine. ATP + L-Homoserine <=> ADP + O-Phospho-L-homoserine (R01771, EC 2.7.1.39). Catalysed by homoserine kinase: thrB (K7H21_23975).
7. O-Phospho-L-homoserine => L-Cystathionine. Reaction R13363. No gene is listed for this step.
8. L-Cystathionine => L-Homocysteine. L-Cystathionine + H2O <=> L-Homocysteine + Ammonia + Pyruvate (R01286, EC 4.4.1.13). Catalysed by cysteine-S-conjugate beta-lyase: metC (K7H21_03685); cysteine-S-conjugate beta-lyase: K7H21_12600.
9. L-Homocysteine => L-Methionine. 5-Methyltetrahydrofolate + L-Homocysteine <=> Tetrahydrofolate + L-Methionine (R00946, EC 2.1.1.13). Catalysed by 5-methyltetrahydrofolate--homocysteine methyltransferase: metH (K7H21_26295). Alternatively: 5-Methyltetrahydropteroyltri-L-glutamate + L-Homocysteine <=> Tetrahydropteroyltri-L-glutamate + L-Methionine (R04405, EC 2.1.1.14). Catalysed by 5-methyltetrahydropteroyltriglutamate--homocysteine methyltransferase: K7H21_15195, metE (K7H21_26770).

Reaction sequence 3
1. L-Methionine => S-Adenosyl-L-methionine. Reaction R00177 (metK), as in step 1 of reaction sequence 1.
2. S-Adenosyl-L-methionine => S-Adenosyl-L-homocysteine. S-Adenosyl-L-methionine + DNA cytosine <=> S-Adenosyl-L-homocysteine + 5-Methylcytosine in DNA (R04858, EC 2.1.1.37). Catalysed by DNA (cytosine-5)-methyltransferase 1: K7H21_10290, K7H21_28785.
3. S-Adenosyl-L-homocysteine => L-Homocysteine. S-Adenosyl-L-homocysteine + H2O <=> Adenosine + L-Homocysteine (R00192, EC 3.13.2.1). Catalysed by adenosylhomocysteinase: K7H21_09655.
4. L-Serine + L-Homocysteine => L-Cystathionine. L-Serine + L-Homocysteine <=> L-Cystathionine + H2O (R01290, EC 4.2.1.22). Catalysed by cystathionine beta-synthase: K7H21_03760.

Reaction sequence 4
1. L-Serine <=> O-Acetyl-L-serine. L-Serine + Acetyl-CoA <=> O-Acetyl-L-serine + CoA (R00586, EC 2.3.1.30). Catalysed by serine O-acetyltransferase: cysE (K7H21_00780).
2. O-Acetyl-L-serine + Hydrogen sulfide => L-Cysteine. O-Acetyl-L-serine + Hydrogen sulfide <=> L-Cysteine + Acetate (R00897, EC 2.5.1.47). Catalysed by cysteine synthase: cysK (K7H21_07690).

Reaction sequence 5 (genes listed for only part of it)
1. L-Methionine => S-Adenosyl-L-methionine. Reaction R00177 (metK), as in step 1 of reaction sequence 1.
2. S-Adenosyl-L-methionine => S-Adenosyl-L-homocysteine. Reaction R10404. No gene is listed for this step.
3. S-Adenosyl-L-homocysteine => S-Ribosyl-L-homocysteine. S-Adenosyl-L-homocysteine + H2O <=> S-Ribosyl-L-homocysteine + Adenine (R00194, EC 3.2.2.9). Catalysed by adenosylhomocysteine nucleosidase: mtnN.
4. S-Ribosyl-L-homocysteine => L-Homocysteine. S-Ribosyl-L-homocysteine <=> (S)-4,5-Dihydroxypentane-2,3-dione + L-Homocysteine (R01291, EC 4.4.1.21). Catalysed by S-ribosylhomocysteine lyase: luxS (K7H21_06150).
5. L-Homocysteine => L-Cystathionine. Reaction R10305. No gene is listed for this step.
6. L-Cystathionine <=> L-Cysteine. L-Cystathionine + H2O <=> L-Cysteine + Ammonia + 2-Oxobutanoate (R01001, EC 4.4.1.1). Catalysed by cystathionine gamma-lyase: K7H21_03755, K7H21_11975.

Further reactions
* 1,2-Dihydroxy-5-(methylthio)pent-1-en-3-one => 3-(Methylthio)propanoate. 1,2-Dihydroxy-5-(methylthio)pent-1-en-3-one + Oxygen <=> 3-(Methylthio)propanoate + Formate + CO (R07363, EC 1.13.11.53). Catalysed by 1,2-dihydroxy-3-keto-5-methylthiopentene dioxygenase: K7H21_20145.
* L-Homocysteine => L-Methionine. S-Methyl-L-methionine + L-Homocysteine <=> 2 L-Methionine (R11063, EC 2.1.1.10). Catalysed by homocysteine S-methyltransferase: mmuM (K7H21_22230).
* L-Homoserine => O-Acetyl-L-homoserine. Acetyl-CoA + L-Homoserine <=> CoA + O-Acetyl-L-homoserine (R01776, EC 2.3.1.31). Catalysed by homoserine O-succinyltransferase/O-acetyltransferase: metA.
* O-Acetyl-L-homoserine => L-Homocysteine. O-Acetyl-L-homoserine + Thiosulfate + Thioredoxin + H+ <=> L-Homocysteine + Sulfite + Thioredoxin disulfide + Acetate (R02026). Catalysed by cystathionine gamma-synthase: metB.
* O-Acetyl-L-homoserine => L-Cystathionine. O-Acetyl-L-homoserine + L-Cysteine <=> L-Cystathionine + Acetate (R03217, EC 2.5.1.48). Catalysed by cystathionine gamma-synthase: metB.
* O-Succinyl-L-homoserine => 2-Oxobutanoate. O-Succinyl-L-homoserine + H2O <=> 2-Oxobutanoate + Succinate + Ammonia (R00999, EC 2.5.1.48). Catalysed by cystathionine gamma-synthase: metB.
* 2-Oxobutanoate <=> (S)-2-Aminobutanoate. (S)-2-Aminobutanoate + 2-Oxoglutarate <=> 2-Oxobutanoate + L-Glutamate (R10991, EC 2.6.1.42). Catalysed by branched-chain amino acid aminotransferase: K7H21_27085.
* (S)-2-Aminobutanoate => gamma-L-Glutamyl-L-2-aminobutyrate. ATP + L-Glutamate + (S)-2-Aminobutanoate <=> ADP + Orthophosphate + gamma-L-Glutamyl-L-2-aminobutyrate (R10993, EC 6.3.2.2). Catalysed by glutamate---cysteine ligase: gshA (K7H21_06145).
* O-Succinyl-L-homoserine => L-Homocysteine. O-Succinyl-L-homoserine + Hydrogen sulfide <=> L-Homocysteine + Succinate (R01288, EC 2.5.1.48). Catalysed by cystathionine gamma-synthase: metB.
* L-Cysteine <=> Pyruvate. L-Cysteine + H2O <=> Hydrogen sulfide + Pyruvate + Ammonia (R00782, EC 4.4.1.1, 4.4.1.13, 4.4.1.28). Catalysed by cystathionine gamma-lyase: K7H21_03755, K7H21_11975; cysteine-S-conjugate beta-lyase: metC; cysteine-S-conjugate beta-lyase: K7H21_12600; L-cysteine desulfidase: K7H21_21690.
* 3-Sulfino-L-alanine => 3-Sulfinylpyruvate. 3-Sulfino-L-alanine + 2-Oxoglutarate <=> 3-Sulfinylpyruvate + L-Glutamate (R02619, EC 2.6.1.1). Catalysed by aspartate aminotransferase: K7H21_17810; aspartate aminotransferase: K7H21_18025.
* Mercaptopyruvate => 3-Mercaptolactate. 3-Mercaptolactate + NAD+ <=> Mercaptopyruvate + NADH + H+ (R03104, EC 1.1.1.27). Catalysed by L-lactate dehydrogenase: K7H21_15035.
* Mercaptopyruvate => Pyruvate. Mercaptopyruvate + Thioredoxin <=> Hydrogen sulfide + Pyruvate + Thioredoxin disulfide (R03105, EC 2.8.1.2). Catalysed by thiosulfate/3-mercaptopyruvate sulfurtransferase: sseA (K7H21_07205).
* L-Cysteine <=> Mercaptopyruvate. L-Cysteine + 2-Oxoglutarate <=> Mercaptopyruvate + Glutamate (R00896, EC 2.6.1.1). Catalysed by aspartate aminotransferase: K7H21_17810; aspartate aminotransferase: K7H21_18025.
* L-Cysteate <=> 3-Sulfopyruvate. L-Cysteate + 2-Oxoglutarate <=> 3-Sulfopyruvate + L-Glutamate (R02433, EC 2.6.1.1). Catalysed by aspartate aminotransferase: K7H21_17810; aspartate aminotransferase: K7H21_18025.
* L-Cysteine <=> D-Cysteine (R00903, EC 5.1.1.10). Catalysed by amino-acid racemase: K7H21_04900.
* D-Cysteine => Pyruvate. D-Cysteine + H2O <=> Hydrogen sulfide + Ammonia + Pyruvate (R01874, EC 4.4.1.15). Catalysed by D-cysteine desulfhydrase: dcyD (K7H21_10350).
* L-Cystine => Thiocysteine. L-Cystine + H2O <=> Pyruvate + Ammonia + Thiocysteine (R02408, EC 4.4.1.1, 4.4.1.13). Catalysed by cystathionine gamma-lyase: K7H21_03755, K7H21_11975; cysteine-S-conjugate beta-lyase: metC; cysteine-S-conjugate beta-lyase: K7H21_12600.
* L-Serine => Dehydroalanine. L-Serine <=> Dehydroalanine + H2O (R00590, EC 4.3.1.17). Catalysed by L-serine dehydratase: K7H21_05385, sdaA (K7H21_10860), K7H21_14295.
* O-Phospho-L-serine <=> 3-Phosphonooxypyruvate. O-Phospho-L-serine + 2-Oxoglutarate <=> 3-Phosphonooxypyruvate + L-Glutamate (R04173, EC 2.6.1.52). Catalysed by phosphoserine aminotransferase: serC (K7H21_18130).
* 3-Phosphonooxypyruvate <=> 3-Phospho-D-glycerate. 3-Phospho-D-glycerate + NAD+ <=> 3-Phosphonooxypyruvate + NADH + H+ (R01513, EC 1.1.1.95). Catalysed by D-3-phosphoglycerate dehydrogenase / 2-oxoglutarate reductase: K7H21_01460, serA (K7H21_04135), K7H21_14740, K7H21_20180.
* O-Phospho-L-serine => L-Cysteine. O-Phospho-L-serine + Hydrogen sulfide <=> L-Cysteine + Orthophosphate (R07274, EC 2.5.1.47). Catalysed by cysteine synthase: cysK.
* O-Acetyl-L-serine => S-Sulfo-L-cysteine. O-Acetyl-L-serine + Thiosulfate <=> S-Sulfo-L-cysteine + Acetate (R03132, EC 2.5.1.144). Catalysed by S-sulfo-L-cysteine synthase (O-acetyl-L-serine-dependent): cysM (K7H21_07645).
* L-Methionine S-oxide => L-Methionine. L-Methionine + Thioredoxin disulfide + H2O <=> L-Methionine S-oxide + Thioredoxin (R02025, EC 1.8.4.14). Catalysed by L-methionine (R)-S-oxide reductase: K7H21_10760.
* (2R)-3-Sulfolactate <=> 3-Sulfopyruvate. (2R)-3-Sulfolactate + NAD+ <=> 3-Sulfopyruvate + NADH + H+ (R07136, EC 1.1.1.37). Catalysed by malate dehydrogenase: mdh (K7H21_02555).

The pathway described above: Cysteine and methionine metabolism - Klebsiella sp. CTHL.F3a
KEGG pathway klc00270
Class: Metabolism > Amino acid metabolism

Cysteine and methionine are sulfur-containing amino acids. Cysteine is synthesized from serine through different pathways in different organism groups. In bacteria and plants, cysteine is converted from serine (via acetylserine) by transfer of hydrogen sulfide. In animals, methionine-derived homocysteine is used as sulfur source and its condensation product with serine (cystathionine) is converted to cysteine. Cysteine is metabolized to pyruvate in multiple routes. Methionine is an essential amino acid, which animals cannot synthesize. In bacteria and plants, methionine is synthesized from aspartate. S-Adenosylmethionine (SAM), synthesized from methionine and ATP, is a methyl group donor in many important transfer reactions including DNA methylation for regulation of gene expression. SAM may also be used to regenerate methionine in the methionine salvage pathway.

Modules complete in this genome
* Cysteine biosynthesis, serine => cysteine (M00021)
* Methionine degradation (M00035)
* Methionine salvage pathway (M00034)
* Cysteine biosynthesis, homocysteine + serine => cysteine (M00338)
* Methionine biosynthesis, aspartate => homoserine => methionine (M00017)
